# RNA processing > RNA surveillance > mRNA deadenylation-dependent decay > mRNA deadenylation > CCR4-NOT complex > scaffold component NOT1

Organism: Petunia axillaris
Source: MapMan bin assignment (PLAZA 5.0)

Genes assigned to this bin (1):
- Peaxi162Scf00377g00038

Identifier: 16.4.2.1.2.3
Parent bin: RNA processing > RNA surveillance > mRNA deadenylation-dependent decay > mRNA deadenylation > CCR4-NOT complex
